Solute transport > carrier-mediated transport > APC superfamily > NCS-1 family > nucleobase cation transporter (PLUTO)
Brassica rapa, MapMan bin assignment (PLAZA 5.0)

Identifier: 24.2.3.2.1
Parent bin: Solute transport > carrier-mediated transport > APC superfamily > NCS-1 family

Genes assigned to this bin (1):
- BraA03t09503Z
